One subsystem of EMBL GEMs Stappia indica SBBC 49, a genome-scale metabolic model of Stappia indica SBBC 49: 29 reactions and 21 genes.
The model file names no subsystems; reactions are grouped by the subsystem or pathway that their identifiers have in BiGG, VMH, KEGG or MetaCyc, so a group may be only a fragment of its pathway.

- H2O + Two disacharide linked murein units, pentapeptide crosslinked tetrapeptide (A2pm->D-ala) (middle of chain) → Two linked disacharide pentapeptide and tetrapeptide murein units (uncrosslinked, middle of chain) in the periplasm. Murein D,D-endopeptidase (murein5px4p) (periplasm), encoded by WP_083206483.1.
- H2O + Three disacharide linked murein units (tetrapeptide crosslinked tetrapeptide (A2pm->D-ala) & tetrapeptide corsslinked tetrapeptide (A2pm->D-ala)) (middle of chain) → Three disacharide linked murein units (tetrapeptide crosslinked tetrapeptide (A2pm->D-ala), one uncrosslinked tetrapaptide) (middle of chain) in the periplasm. Murein D,D-endopeptidase (murein4px4px4p) (periplasm), encoded by WP_083206483.1.
- Three disacharide linked murein units (tetrapeptide crosslinked tetrapeptide (A2pm->D-ala), one uncrosslinked tetrapaptide) (middle of chain) → N-Acetyl-D-glucosamine(anhydrous)N-Acetylmuramyl-tetrapeptide + Two disacharide linked murein units, tetrapeptide corsslinked tetrapeptide (A2pm->D-ala) (middle of chain) in the periplasm. Murein lytic transglycosylase (murein4px4p4p) (periplasm), encoded by WP_067218588.1 or WP_067219084.1 or WP_067224843.1.
- N-Acetyl-D-glucosamine(anhydrous)N-Acetylmuramyl-tetrapeptide [periplasm] + H+ [periplasm] → N-Acetyl-D-glucosamine(anhydrous)N-Acetylmuramyl-tetrapeptide [cytosol] + H+ [cytosol]. GlcNAc-anhMurNAc tetrapeptide transport in via proton symport (periplasm), no gene assigned.
- N-Acetyl-D-glucosamine(anhydrous)N-Acetylmuramyl-tetrapeptide + H2O → L-alanine-D-glutamate-meso-2,6-diaminoheptanedioate-D-alanine + N-Acetyl-D-glucosamine(anhydrous)N-Acetylmuramic acid in the cytosol. N-Acetyl-D-glucosamine(anhydrous)N-Acetylmuramyl-tetrapeptide amidase, encoded by WP_067217331.1 or WP_088946050.1.
- L-alanine-D-glutamate-meso-2,6-diaminoheptanedioate-D-alanine + H2O → L-alanine-D-glutamate-meso-2,6-diaminoheptanedioate + D-Alanine in the cytosol. Tetrapeptide L,D-carboxypeptidase, no gene assigned.
- L-alanine-D-glutamate-meso-2,6-diaminoheptanedioate + H2O → Meso-2,6-Diaminoheptanedioate + L-alanine-D-glutamate in the cytosol. L-alanyl-gamma-D-glutamyl-meso-diaminopimelate hydrolase, no gene assigned.
- L-alanine-D-glutamate ⇌ L-alanine-L-glutamate in the cytosol. L-alanyl-gamma-glutamate epimerase (EC 5.1.1.20), encoded by WP_067217103.1.
- L-alanine-L-glutamate + H2O → L-Alanine + L-Glutamate in the cytosol. L-alanyl-gamma-L-glutamate peptidase (EC 3.4.13.18), no gene assigned.
- L-alanine-D-glutamate-meso-2,6-diaminoheptanedioate + ATP + UDP-N-acetylmuramate → ADP + H+ + Phosphate + UDP-N-acetylmuramoyl-L-alanyl-D-gamma-glutamyl-meso-2,6-diaminopimelate in the cytosol. UDP-N-acetylmuramate:L-alanyl-gamma-D-glutamyl-meso-diaminopimelate ligase, no gene assigned.
- N-Acetyl-D-glucosamine(anhydrous)N-Acetylmuramic acid + H2O → N-Acetyl-D-glucosamine + 1,6-anhydrous-N-Acetylmuramate in the cytosol. N-Acetyl-D-glucosamine(anhydrous)N-Acetylmuramyl beta -1,4-N-acetylglucosaminidase, encoded by WP_067215369.1.
- N-Acetyl-D-glucosamine + ATP → N-Acetyl-D-glucosamine 6-phosphate + ADP + H+ in the cytosol. N-acetylglucosamine kinase (EC 2.7.1.59), no gene assigned.
- 1,6-anhydrous-N-Acetylmuramate + ATP + H2O → N-acetylmuramate 6-phosphate + ADP + H+ in the cytosol. 1,6-anhydrous-N-Acetylmuramate kinase, encoded by WP_088946064.1.
- N-Acetyl-D-glucosamine(anhydrous)N-Acetylmuramyl-tetrapeptide + H2O → D-Alanine + N-Acetyl-D-glucosamine(anhydrous)N-Acetylmuramyl-tripeptide in the cytosol. N-Acetyl-D-glucosamine(anhydrous)N-Acetylmuramyl-tetrapeptide L,D-carboxypeptidase, no gene assigned.
- N-Acetyl-D-glucosamine(anhydrous)N-Acetylmuramyl-tripeptide + H2O → L-alanine-D-glutamate-meso-2,6-diaminoheptanedioate + N-Acetyl-D-glucosamine(anhydrous)N-Acetylmuramic acid in the cytosol. N-Acetyl-D-glucosamine(anhydrous)N-Acetylmuramyl-tripeptide amidase, encoded by WP_067217331.1 or WP_088946050.1.
- N-Acetyl-D-glucosamine(anhydrous)N-Acetylmuramyl-tripeptide + H2O → N-Acetyl-D-glucosamine + 1,6-anhydrous-N-Acetylmuramyl-tripeptide in the cytosol. N-Acetyl-D-glucosamine(anhydrous)N-Acetylmuramyl-tripeptide beta -1,4-N-acetylglucosaminidase, encoded by WP_067215369.1.
- 1,6-anhydrous-N-Acetylmuramyl-tripeptide + H2O → L-alanine-D-glutamate-meso-2,6-diaminoheptanedioate + 1,6-anhydrous-N-Acetylmuramate in the cytosol. Anhydrous-N-Acetylmuramyl-tripeptide amidase, encoded by WP_067217331.1 or WP_088946050.1.
- N-Acetyl-D-glucosamine(anhydrous)N-Acetylmuramyl-tetrapeptide + H2O → N-Acetyl-D-glucosamine + 1,6-anhydrous-N-Acetylmuramyl-tetrapeptide in the cytosol. N-Acetyl-D-glucosamine(anhydrous)N-Acetylmuramyl-tetrapeptide beta -1,4-N-acetylglucosaminidase, encoded by WP_067215369.1.
- 1,6-anhydrous-N-Acetylmuramyl-tetrapeptide + H2O → L-alanine-D-glutamate-meso-2,6-diaminoheptanedioate-D-alanine + 1,6-anhydrous-N-Acetylmuramate in the cytosol. Anhydrous-N-Acetylmuramyl-tetrapeptide amidase, encoded by WP_067217331.1 or WP_088946050.1.
- H2O + Two disacharide linked murein units, tetrapeptide corsslinked tetrapeptide (A2pm->D-ala) (middle of chain) → Two linked disacharide tetrapeptide murein units (uncrosslinked, middle of chain) in the periplasm. Murein D,D-endopeptidase (murein4px4p) (periplasm), encoded by WP_083206483.1.
- Two linked disacharide tetrapeptide murein units (uncrosslinked, middle of chain) → 2 N-Acetyl-D-glucosamine(anhydrous)N-Acetylmuramyl-tetrapeptide in the periplasm. Murein lytic transglycosylase (murein4p4p) (periplasm), encoded by WP_067218588.1 or WP_067219084.1 or WP_067224843.1.
- H2O + Two disacharide linked murein units, tripeptide crosslinked tripeptide (A2pm->A2pm) (middle of chain) → Two linked disacharide tripeptide murein units (uncrosslinked, middle of chain) in the periplasm. Murein L,D-endopeptidase (murein3px3p) (periplasm), encoded by WP_067215352.1 or WP_067215814.1 or WP_067220571.1 or WP_067223486.1 or WP_083206316.1 or WP_088941687.1.
- Two linked disacharide tripeptide murein units (uncrosslinked, middle of chain) → 2 N-Acetyl-D-glucosamine(anhydrous)N-Acetylmuramyl-tripeptide in the periplasm. Murein lytic transglycosylase (murein3p3p) (periplasm), encoded by WP_067218588.1 or WP_067219084.1 or WP_067224843.1.
- N-Acetyl-D-glucosamine(anhydrous)N-Acetylmuramyl-tripeptide + H2O → L-alanine-D-glutamate-meso-2,6-diaminoheptanedioate + N-Acetyl-D-glucosamine(anhydrous)N-Acetylmuramic acid in the periplasm. N-Acetyl-D-glucosamine(anhydrous)N-Acetylmuramyl-tripeptide amidase (periplasm), encoded by WP_067218117.1 or WP_088946050.1.
- ATP [cytosol] + H2O [cytosol] + L-alanine-D-glutamate-meso-2,6-diaminoheptanedioate [periplasm] → L-alanine-D-glutamate-meso-2,6-diaminoheptanedioate [cytosol] + ADP [cytosol] + H+ [cytosol] + Phosphate [cytosol]. Tripeptide (LalaDgluMdap) transport via ABC system (periplasm), encoded by WP_067214928.1 and WP_067217910.1 and WP_067218470.1 and WP_067223996.1 and WP_083206475.1.
- N-Acetyl-D-glucosamine(anhydrous)N-Acetylmuramic acid [periplasm] + H+ [periplasm] → N-Acetyl-D-glucosamine(anhydrous)N-Acetylmuramic acid [cytosol] + H+ [cytosol]. GlcNAc-anhMurNAc transport in via proton symport (periplasm), no gene assigned.
- N-Acetyl-D-glucosamine(anhydrous)N-Acetylmuramyl-tripeptide [periplasm] + H+ [periplasm] → N-Acetyl-D-glucosamine(anhydrous)N-Acetylmuramyl-tripeptide [cytosol] + H+ [cytosol]. GlcNAc-anhMurNAc tripeptide transport in via proton symport (periplasm), no gene assigned.
- H2O + Two disacharide linked murein units, pentapeptide corsslinked tripeptide (A2pm->A2pm) (middle of chain) → Two linked disacharide pentapeptide and tripeptide murein units (uncrosslinked, middle of chain) in the periplasm. Murein L,D-endopeptidase (murein5px3p) (periplasm), encoded by WP_067215352.1 or WP_067215814.1 or WP_067220571.1 or WP_067223486.1 or WP_083206316.1 or WP_088941687.1.
- Two linked disacharide tetrapeptide and tripeptide murein units (uncrosslinked, middle of chain) → N-Acetyl-D-glucosamine(anhydrous)N-Acetylmuramyl-tripeptide + N-Acetyl-D-glucosamine(anhydrous)N-Acetylmuramyl-tetrapeptide in the periplasm. Murein lytic transglycosylase (murein4p3p) (periplasm), encoded by WP_067218588.1 or WP_067219084.1 or WP_067224843.1.

Genes: WP_067214928.1, WP_067217910.1, WP_067218470.1, WP_067223996.1, WP_083206475.1, WP_067217331.1, WP_088946050.1, WP_067218117.1, WP_067215369.1, WP_067217103.1, WP_088946064.1, WP_083206483.1, WP_067215352.1, WP_067215814.1, WP_067220571.1, WP_067223486.1, WP_083206316.1, WP_088941687.1, WP_067218588.1, WP_067219084.1, WP_067224843.1

Subsystem: Murein Recycling